Organism: Medicago truncatula
Source: PlantRegMap
Method: promoter motif matches that lie in conserved elements or pass the FunTFBS conservation filter

Targets with a functional binding site (FunTFBS) (33):
Medtr8g463110, Medtr8g016270, Medtr7g107650, Medtr5g034920, Medtr2g076875, Medtr4g087975, Medtr4g122000, Medtr8g085190, Medtr7g065810, Medtr7g084910, Medtr7g109480, Medtr7g100500, Medtr5g009240, Medtr6g090585, Medtr3g083250, Medtr3g090180, Medtr8g099380, Medtr6g047650, Medtr1g074320, Medtr2g030380, Medtr7g056003, Medtr4g122270, Medtr1g112040, Medtr1g099825, Medtr7g084940,
Medtr3g030730, Medtr5g066890, Medtr2g020440, Medtr8g085850, Medtr6g080430, Medtr3g094070, Medtr3g463490, Medtr3g088120

Targets with a motif in a conserved element (119):
Medtr8g041580, Medtr4g100800, Medtr3g078010, Medtr0002s0300, Medtr1g040060, Medtr1g112160, Medtr3g437500, Medtr7g083930, Medtr6g463330, Medtr3g082750, Medtr7g016800, Medtr1g064280, Medtr7g093040, Medtr4g085720, Medtr8g062980, Medtr2g015540, Medtr3g017480, Medtr8g075190, Medtr0221s0020, Medtr4g459440, Medtr1g088720, Medtr2g093050, Medtr0082s0140, Medtr3g436400, Medtr8g008647,
Medtr8g007020, Medtr2g024030, Medtr6g012520, Medtr5g027530, Medtr5g077080, Medtr8g090000, Medtr3g072350, Medtr4g058000, Medtr5g084660, Medtr4g091700, Medtr7g039440, Medtr1g058950, Medtr1g103590, Medtr2g099530, Medtr5g080040, Medtr5g020530, Medtr1g060840, Medtr4g096700, Medtr8g076110, Medtr7g033400, Medtr2g016630, Medtr3g090955, Medtr2g024010, Medtr3g064980, Medtr3g084850,
Medtr5g088410, Medtr7g095760, Medtr2g035825, Medtr8g463150, Medtr8g095540, Medtr8g012390, Medtr3g086000, Medtr3g076930, Medtr5g097410, Medtr1g098140, Medtr2g008780, Medtr1g067140, Medtr4g128980, Medtr5g013360, Medtr5g030640, Medtr2g027760, Medtr5g034340, Medtr2g104175, Medtr4g074040, Medtr5g080060, Medtr3g069790, Medtr8g093540, Medtr5g007713, Medtr8g081480, Medtr2g087200,
Medtr7g016690, Medtr2g437540, Medtr3g070130, Medtr2g090375, Medtr4g063040, Medtr5g055120, Medtr3g114340, Medtr4g059370, Medtr3g064940, Medtr1g060830, Medtr2g020370, Medtr5g035360, Medtr3g108220, Medtr7g061780, Medtr5g044170, Medtr7g092910, Medtr1g111150, Medtr2g010590, Medtr2g078370, Medtr4g098650, Medtr5g013515, Medtr8g099350, Medtr7g093210, Medtr7g109590, Medtr6g037640,
Medtr1g106055, Medtr7g016700, Medtr8g066260, Medtr1g076990, Medtr1g108340, Medtr8g093100, Medtr3g073530, Medtr7g053103, Medtr2g035070, Medtr3g067935, Medtr8g445940, Medtr1g080860, Medtr8g044930, Medtr4g006900, Medtr7g093960, Medtr2g016450, Medtr6g091660, Medtr1g023260, Medtr8g019510

Regulon: Medtr1g021400 targets
